# Cationic antimicrobial peptide (CAMP) resistance - Tuwongella immobilis
KEGG pathway tim01503
Organism: Tuwongella immobilis (Prokaryotes > Bacteria > Planctomycetota > Tuwongella)
Derived from the reference map by orthology, which does not show that the pathway is active here.
Only part of this genome's gene assignments is listed here.
Class: Human Diseases > Drug resistance: antimicrobial

Cationic antimicrobial peptides (CAMPs) play an important role in host defense against microbial infection and are key components of the innate immune response. These are found among all classes of life ranging from prokaryotes to humans. In addition to the natural peptides, thousands of synthetic variants have been produced. CAMPs weaken the integrity of the bacterial inner and outer membranes and subsequently kill bacterial cells. On the other hand, bacteria have developed a number of mechanisms against CAMPs. These resistance mechanisms include decreased affinity to CAMPs by substitution of anionic cell surface constituents with cationic molecules; biosynthesis and crosslinking of cell envelope components; external trapping mechanisms that bind or neutralize the CAMPs by direct secretion of proteins, or the release of CAMPs binding molecules from the host cell surface; membrane efflux pumps; and production of peptidases.

## Interactions and regulation (reference wiring, genes placed by orthology)
- Key: -> activation, -| inhibition, => induced expression, =| repressed expression, --- binding, -+- dissociation, ..> indirect effect, -/- lost interaction, ... state change.
- GMBLW1_01580 [acrA]/GMBLW1_30080 [acrA] --- GMBLW1_01570 [acrB]

## Genes
- GMBLW1_01580: RND family efflux transporter, MFP subunit OS=Singulisphaera acidiphila (strain ATCC BAA-1392 / DSM 18658 / VKM B-2454 / MOB10) GN=Sinac_0100 PE=4 SV=1: HlyD_2 [K03585]
- GMBLW1_30080: efflux rnd mfp subunit : Efflux transporter, RND family, MFP subunit OS=Pirellula staleyi (strain ATCC 27377 / DSM 6068 / ICPB 4128) GN=Psta_1220 PE=4 SV=1: HlyD_3 [K03585]
- GMBLW1_01570: acriflavin resistance protein : Cation/multidrug efflux pump OS=Singulisphaera acidiphila (strain ATCC BAA-1392 / DSM 18658 / VKM B-2454 / MOB10) GN=Sinac_0101 PE=4 SV=1: ACR_tran [K18138]
